Organism: Mus musculus (translated from human by orthology)
Evidence: text mining, prediction, high-throughput screens or automatic expansion of pathway diagrams; not curated as such by hand

Text-mined or predicted regulation:
Egfr (Epidermal growth factor receptor) acts on [this gene product] [NetworKIN; PMID 17570479]
Ybx1 (Y-box-binding protein 1) induces transcription of [this gene product] [ExTRI; PMID 21788731]
Transcription factors without a cited paper, each regulates transcription of [this gene product]: Cebpa, Ctcf, E2f4, Egr1, Esr1, Ets1, Foxa1, Gata3, Hnf4a, Spi1, Stat1, Tfap2c [PAZAR, DoRothEA confidence D]; Glyr1, Hbp1, Six5, Smad5, Tgif2, Zfx [ReMap, DoRothEA confidence D]; Vdr [ARACNe-GTEx, PAZAR, ReMap, DoRothEA confidence B]
Phosphorylation at Tyr54 by Egfr [KEA; PMID 17570479]

Target: Pabpc1
Identifier: P29341
Protein name: Polyadenylate-binding protein 1